# Medtr1g086790 targets

Organism: Medicago truncatula
Source: PlantRegMap
Method: promoter scan with the factor's binding motif, no further support

Genes with the motif in their promoter (292):
Medtr6g065700, Medtr4g031590, Medtr1g052640, Medtr3g086670, Medtr1g046770, Medtr8g104390, Medtr5g045520, Medtr5g032870, Medtr1g069540, Medtr5g044610, Medtr1g054570, Medtr6g053270, Medtr3g105310, Medtr3g085970, Medtr4g010060, Medtr7g033705, Medtr4g085630, Medtr5g041320, Medtr2g009940, Medtr5g014040, Medtr5g082000, Medtr4g108250, Medtr4g105070, Medtr7g013140, Medtr1g114280,
Medtr6g027030, Medtr3g096840, Medtr4g095730, Medtr5g023060, Medtr4g025930, Medtr1g007450, Medtr5g061560, Medtr8g037070, Medtr7g056670, Medtr1386s0010, Medtr4g049760, Medtr7g011950, Medtr6g079180, Medtr5g095540, Medtr7g110090, Medtr2g067150, Medtr5g018060, Medtr7g109320, Medtr8g018260, Medtr8g058745, Medtr5g046430, Medtr4g086440, Medtr8g042440, Medtr6g081745, Medtr1g012740,
Medtr5g069230, Medtr3g074060, Medtr8g075320, Medtr3g052320, Medtr1g088765, Medtr7g087560, Medtr2g007570, Medtr4g007860, Medtr5g055720, Medtr5g062290, Medtr2g037085, Medtr8g069715, Medtr1g083885, Medtr1g099850, Medtr4g033315, Medtr1g022215, Medtr7g068150, Medtr3g033550, Medtr6g046760, Medtr1g091420, Medtr1g017250, Medtr1g070405, Medtr6g028110, Medtr0990s0010, Medtr0734s0020,
Medtr5g083860, Medtr3g056320, Medtr2g034880, Medtr7g451710, Medtr6g444930, Medtr2g047818, Medtr4g125460, Medtr4g065113, Medtr1g041485, Medtr7g005390, Medtr4g032370, Medtr3g034130, Medtr3g081050, Medtr3g013960, Medtr1g111380, Medtr1g076930, Medtr0070s0070, Medtr4g043630, Medtr8g027565, Medtr4g108240, Medtr8g468600, Medtr8g104770, Medtr7g065600, Medtr3g064260, Medtr1g007690,
Medtr4g057210, Medtr8g099455, Medtr6g079210, Medtr4g005730, Medtr6g074880, Medtr2g066940, Medtr0294s0010, Medtr2g074820, Medtr8g057780, Medtr4g021765, Medtr1g102920, Medtr2g043040, Medtr8g019730, Medtr3g012040, Medtr4g049790, Medtr8g024310, Medtr8g012200, Medtr0005s0110, Medtr8g063440, Medtr7g451170, Medtr7g063540, Medtr1g026560, Medtr6g069580, Medtr3g117280, Medtr1g012010,
Medtr1062s0010, Medtr4g023690, Medtr1g105405, Medtr1g088735, Medtr2g028365, Medtr3g060260, Medtr3g462310, Medtr4g014300, Medtr4g114940, Medtr2g043100, Medtr5g060350, Medtr4g014240, Medtr5g020570, Medtr8g008660, Medtr6g012640, Medtr8g042470, Medtr6g022460, Medtr2g029800, Medtr0004s0130, Medtr7g062790, Medtr5g040660, Medtr6g083980, Medtr0499s0020, Medtr8g037220, Medtr0219s0130,
Medtr1g052765, Medtr0097s0010, Medtr8g104210, Medtr7g068020, Medtr6g464360, Medtr6g055570, Medtr6g453130, Medtr8g101360, Medtr8g041420, Medtr1g040355, Medtr4g070200, Medtr2g046590, Medtr4g119140, Medtr4g022950, Medtr1g053685, Medtr8g017430, Medtr4g104980, Medtr3g079420, Medtr8g469710, Medtr8g011490, Medtr4g116400, Medtr8g099300, Medtr3g096670, Medtr8g080290, Medtr3g113040,
Medtr3g448970, Medtr6g053000, Medtr7g088040, Medtr0468s0010, Medtr1g069105, Medtr8g042330, Medtr5g037900, Medtr5g047670, Medtr2g097370, Medtr2g083520, Medtr1g022350, Medtr6g464160, Medtr4g024830, Medtr8g468080, Medtr4g031190, Medtr5g039530, Medtr5g024510, Medtr2g030030, Medtr1g093840, Medtr6g057740, Medtr7g007580, Medtr7g082600, Medtr4g021030, Medtr1g115590, Medtr2g046300,
Medtr8g096410, Medtr7g018420, Medtr3g110530, Medtr1199s0010, Medtr5g009830, Medtr4g111855, Medtr8g469670, Medtr4g113960, Medtr4g074995, Medtr3g462390, Medtr8g469140, Medtr2g023980, Medtr7g094600, Medtr8g052370, Medtr7g080230, Medtr7g083240, Medtr1g056240, Medtr8g466760, Medtr3g078670, Medtr7g090720, Medtr0332s0020, Medtr4g024930, Medtr2g078070, Medtr5g018050, Medtr6g082730,
Medtr7g105460, Medtr8g059495, Medtr8g030500, Medtr8g470380, Medtr4g094595, Medtr5g073830, Medtr7g027013, Medtr3g100950, Medtr2g016780, Medtr3g020980, Medtr8g006725, Medtr7g015780, Medtr2g006350, Medtr5g094060, Medtr6g004340, Medtr3g083500, Medtr8g062550, Medtr7g111940, Medtr1g030570, Medtr4g093845, Medtr3g112460, Medtr0221s0060, Medtr1g055265, Medtr2g064310, Medtr4g076370,
Medtr5g008470, Medtr3g088855, Medtr3g073140, Medtr1g017260, Medtr5g004980, Medtr6g015665, Medtr4g007850, Medtr3g006670, Medtr6g004810, Medtr0136s0020, Medtr8g075300, Medtr2g043010, Medtr3g106585, Medtr7g060370, Medtr7g037795, Medtr4g068280, Medtr5g008480, Medtr1857s0010, Medtr2g067980, Medtr8g073730, Medtr7g117595, Medtr6g053790, Medtr7g088950, Medtr5g087710, Medtr7g087140,
Medtr5g082270, Medtr0938s0010, Medtr1g108890, Medtr7g116620, Medtr3g056380, Medtr5g067480, Medtr7g024810, Medtr3g005790, Medtr1988s0010, Medtr7g060475, Medtr8g012400, Medtr8g072510, Medtr7g082590, Medtr4g083140, Medtr4g050420, Medtr2g461120, Medtr7g079030
